Phosphatidylglycerol biosynthesis in Trichinella britovi

Class: Phospholipid metabolism. Proteins placed by automatic annotation (unreviewed entries).

Sub-pathway: phosphatidylglycerol from CDP-diacylglycerol
Step 1 of 2: CDP-diacylglycerol--glycerol-3-phosphate 1-phosphatidyltransferase (EC 2.7.8.5). Genes: PGS1 (T03_15147, A0A0V1DCE0)
  a CDP-1,2-diacyl-sn-glycerol + sn-glycerol 3-phosphate = a 1,2-diacyl-sn-glycero-3-phospho-(1'-sn-glycero-3'-phosphate) + CMP + H(+) [RHEA:12593]
